A KEGG organism pathway
Organism: Candidatus Xiphinematobacter sp. Idaho Grape (Prokaryotes > Bacteria > Verrucomicrobiota > Xiphinematobacter)
Genes are placed on KEGG's reference pathway by orthology. The organism may not use every step.

Reactions:
* UDP-D-glucose + 1,2-Diacyl-sn-glycerol => beta-Glc-DAG. UDP-D-glucose + 1,2-Diacyl-sn-glycerol <=> UDP + beta-Glc-DAG (R12898, EC 2.4.1.315). Catalysed by processive 1,2-diacylglycerol beta-glucosyltransferase: ugtP (AMD24_00201).
* UDP-D-glucose + beta-Glc-DAG => Glc2-DAG. UDP-D-glucose + beta-Glc-DAG <=> UDP + Glc2-DAG (R12899, EC 2.4.1.315). Catalysed by processive 1,2-diacylglycerol beta-glucosyltransferase: ugtP.

Name of this pathway: Teichoic acid biosynthesis - Candidatus Xiphinematobacter sp. Idaho Grape
KEGG pathway xii00552
Class: Metabolism > Glycan biosynthesis and metabolism
